Organism: Magnolia biondii
Source: MapMan bin assignment (PLAZA 5.0)

Genes assigned to this bin (5):
MBI18_g38872_MAGBIO, MBI14_g06532_MAGBIO, MBI13_g30270_MAGBIO, MBI19_g17998_MAGBIO, MBI14_g33223_MAGBIO

MapMan bin: Solute transport > channels > MIP family > small basic intrinsic protein (SIP)
Identifier: 24.3.1.4
Parent bin: Solute transport > channels > MIP family
